One subsystem of AGORA2 Clostridioides difficile ERR2221119, a genome-scale metabolic model of Clostridioides difficile ERR2221119, version 2.01: 10 reactions and 9 genes.

1. DCMP Deaminase, EC 3.5.4.12
   dCMP + H2O + H+ ⇌ dUMP + Ammonium  (cytosol)
   Genes: ERR2221119.contigs.RAST.CDS.3171
   Rhea 22927; KEGG R01663; MetaNetX MNXR97185

2. 5-Nucleotidase (dUMP), EC 3.1.3.5, 3.1.3.89
   dUMP + H2O → Deoxyuridine + phosphate  (cytosol)
   Genes: ERR2221119.contigs.RAST.CDS.3170
   Rhea 29358; KEGG R02102; MetaNetX MNXR102028

3. Deoxycytidine Deaminase, EC 3.5.4.5
   Deoxycytidine + H2O + H+ → Deoxyuridine + Ammonium  (cytosol)
   Genes: ERR2221119.contigs.RAST.CDS.1599
   Rhea 13436; KEGG R02485; MetaNetX MNXR97207

4. Dihydropyrimidinase (5, 6-Dihydrouracil), EC 3.5.2.2
   5,6-dihydrouracil + H2O → N-carbamoyl-beta-alaninate + H+  (cytosol)
   Genes: ERR2221119.contigs.RAST.CDS.1241
   Rhea 16124; KEGG R02269; MetaNetX MNXR97432

5. Dihydropyrimidinase (Dihydrothymine), EC 3.5.2.2
   5,6-dihydrothymine + H2O → 3-Ureidoisobutyrate + H+  (cytosol)
   Genes: ERR2221119.contigs.RAST.CDS.1241
   MetaNetX MNXR97433

6. DUTP Diphosphatase, EC 3.6.1.-, 3.6.1.23, 3.6.1.9
   dUTP + H2O → dUMP + H+ + Diphosphate  (cytosol)
   Genes: ERR2221119.contigs.RAST.CDS.2378
   Rhea 10251; KEGG R02100; MetaNetX MNXR97822

7. P1,P4-Bis(5-nucleosyl)-tetraphosphate nucleotidohydrolase, EC 3.6.1.17
   H2O + P1,P4-Bis(5-uridyl) tetraphosphate; UppppU ⇌ 2 H+ + UMP + UTP  (cytosol)
   Genes: ERR2221119.contigs.RAST.CDS.1608
   MetaNetX MNXR73713

8. Cytidine Deaminase, EC 3.5.4.5
   Cytidine + H2O + H+ → Ammonium + Uridine  (cytosol)
   Genes: ERR2221119.contigs.RAST.CDS.1599
   Rhea 16072; KEGG R01878; MetaNetX MNXR97039

9. Pyrimidine-Nucleoside Phosphorylase (Uracil), EC 2.4.2.2, 2.4.2.3
   phosphate + Uridine ⇌ alpha-D-Ribose 1-phosphate + uracil  (cytosol)
   Genes: (ERR2221119.contigs.RAST.CDS.2573 or ERR2221119.contigs.RAST.CDS.3195) or ERR2221119.contigs.RAST.CDS.3219
   Rhea 24391; KEGG R01876; MetaNetX MNXR103377

10. pyrimidine nucleoside phosphorylase cytosine, EC 2.4.2.2
   cytosine + alpha-D-Ribose 1-phosphate ⇌ Cytidine + phosphate  (cytosol)
   Genes: ERR2221119.contigs.RAST.CDS.2573 or ERR2221119.contigs.RAST.CDS.3195
   MetaNetX MNXR4547

Subsystem: Pyrimidine catabolism